Glycolysis / Gluconeogenesis in Cloacibacillus porcorum CL 84
Subsystem of EMBL GEMs Cloacibacillus porcorum CL 84, a genome-scale metabolic model of Cloacibacillus porcorum CL 84. It holds 18 reactions and 24 genes.
The model file names no subsystems; reactions are grouped by the subsystem or pathway that their identifiers have in BiGG, VMH, KEGG or MetaCyc, so a group may be only a fragment of its pathway.

- Ethanol + Nicotinamide adenine dinucleotide phosphate ⇌ Acetaldehyde + H+ + Nicotinamide adenine dinucleotide phosphate - reduced in the cytosol. Alcohol dehydrogenase (ethanol, NADP) (EC 1.1.1.1, 1.1.1.184, 1.1.1.2), encoded by BED41_RS01175.
- D-Glycerate 2-phosphate ⇌ H2O + Phosphoenolpyruvate in the cytosol. Enolase (EC 4.2.1.11), encoded by eno.
- ADP + H+ + Phosphoenolpyruvate → ATP + Pyruvate in the cytosol. Pyruvate kinase (EC 2.7.1.40), encoded by pyk.
- Coenzyme A + Pyruvate + 2 Oxidized ferredoxin → Acetyl-CoA + CO2 + H+ + 2 Reduced ferredoxin in the cytosol. Pyruvate-ferredoxin oxidoreductase (EC 1.2.7.1, 1.2.7.11), encoded by nifJ.
- ATP + D-Glucose → ADP + D-Glucose 6-phosphate + H+ in the cytosol. Hexokinase (D-glucose:ATP) (EC 2.7.1.2), encoded by BED41_RS11630.
- D-Glucose 6-phosphate ⇌ D-Fructose 6-phosphate in the cytosol. Glucose-6-phosphate isomerase (EC 5.3.1.9), encoded by BED41_RS08805.
- ATP + D-Fructose 6-phosphate → ADP + D-Fructose 1,6-bisphosphate + H+ in the cytosol. Phosphofructokinase (EC 2.7.1.11), encoded by pfkA.
- D-Fructose 1,6-bisphosphate ⇌ Dihydroxyacetone phosphate + Glyceraldehyde 3-phosphate in the cytosol. Fructose-bisphosphate aldolase (EC 4.1.2.13), encoded by BED41_RS12205 or lsrF.
- Dihydroxyacetone phosphate ⇌ Glyceraldehyde 3-phosphate in the cytosol. Triose-phosphate isomerase (EC 5.3.1.1), encoded by BED41_RS07655 or tpiA.
- Glyceraldehyde 3-phosphate + Nicotinamide adenine dinucleotide + Phosphate ⇌ 3-Phospho-D-glyceroyl phosphate + H+ + Nicotinamide adenine dinucleotide - reduced in the cytosol. Glyceraldehyde-3-phosphate dehydrogenase (EC 1.2.1.59), encoded by gap.
- 3-Phospho-D-glycerate + ATP ⇌ 3-Phospho-D-glyceroyl phosphate + ADP in the cytosol. Phosphoglycerate kinase (EC 2.7.2.3), encoded by BED41_RS07655.
- D-Fructose 1,6-bisphosphate + H2O → D-Fructose 6-phosphate + Phosphate in the cytosol. Fructose-bisphosphatase (EC 3.1.3.11), encoded by glpX.
- D-Glycerate 2-phosphate ⇌ 3-Phospho-D-glycerate in the cytosol. Phosphoglycerate mutase (EC 5.4.2.12), encoded by BED41_RS01870 or BED41_RS07805 or gpmA or BED41_RS08275.
- Glycogen → Branching glycogen in the cytosol. 1,4-alpha-glucan branching enzyme (glycogen -> bglycogen) (EC 2.4.1.18), encoded by glgB.
- Branching glycogen → Glycogen in the cytosol. Glycogen debranching enzyme (bglycogen -> glycogen) (EC 2.4.1.18), no gene assigned.
- Glycogen + Phosphate → D-Glucose 1-phosphate in the cytosol. Glycogen phosphorylase, encoded by BED41_RS07645 or glgB or WP_084002250.1.
- ATP + D-Glucose 1-phosphate + H+ → ADPglucose + Diphosphate in the cytosol. Glucose-1-phosphate adenylyltransferase (EC 2.7.7.27), encoded by glgC or WP_066749053.1.
- ADPglucose → ADP + Glycogen + H+ in the cytosol. Glycogen synthase (ADPGlc) (EC 2.4.1.21), encoded by BED41_RS04540 or BED41_RS09390.

Genes: BED41_RS01175, eno, BED41_RS12205, lsrF, glpX, gap, glgB, BED41_RS07645, WP_084002250.1, BED41_RS04540, BED41_RS09390, glgC, WP_066749053.1, BED41_RS11630, pfkA, BED41_RS08805, BED41_RS07655, BED41_RS01870, BED41_RS07805, gpmA, BED41_RS08275, nifJ, pyk, tpiA